One subsystem of EMBL GEMs Pseudomonas rhizosphaerae DSM 16299, a genome-scale metabolic model of Pseudomonas rhizosphaerae DSM 16299: 5 reactions and 3 genes.
The model file names no subsystems; reactions are grouped by the subsystem or pathway that their identifiers have in BiGG, VMH, KEGG or MetaCyc, so a group may be only a fragment of its pathway.

1. Acyl Carrier Protein Synthase, EC 3.6.1.-
   CoA + H2O => 2 H+ + Pantetheine 4'-phosphate + Adenosine 3',5'-bisphosphate  (cytosol)
   Genes: WP_043193022.1

2. Hydroxymethylpyrimidine kinase (CTP)
   4-Amino-5-hydroxymethyl-2-methylpyrimidine + CTP => 4-Amino-2-methyl-5-phosphomethylpyrimidine + CDP + H+  (cytosol)
   Genes: WP_043192689.1

3. Hydroxymethylpyrimidine kinase (UTP)
   4-Amino-5-hydroxymethyl-2-methylpyrimidine + UTP => 4-Amino-2-methyl-5-phosphomethylpyrimidine + H+ + UDP  (cytosol)
   Genes: WP_043192689.1

4. Hydroxymethylpyrimidine kinase (GTP)
   4-Amino-5-hydroxymethyl-2-methylpyrimidine + GTP => 4-Amino-2-methyl-5-phosphomethylpyrimidine + GDP + H+  (cytosol)
   Genes: WP_043192689.1

5. Phosphopantothenate-cysteine ligase, EC 6.3.2.5
   D-4'-Phosphopantothenate + CTP + L-Cysteine => N-((R)-4-Phosphopantothenoyl)-L-cysteine + CDP + H+ + Phosphate  (cytosol)
   Genes: WP_043192193.1

Genes: WP_043193022.1, WP_043192689.1, WP_043192193.1

Subsystem: Vitamins and Cofactor Biosynthesis